Organism: Vreelandella hamiltonii. Proteins placed by automatic annotation (unreviewed entries).

Sub-pathway: 2-amino-4-hydroxy-6-hydroxymethyl-7,8-dihydropteridine diphosphate from 7,8-dihydroneopterin triphosphate
Step 3 of 4: dihydroneopterin aldolase (EC 4.1.2.25); 7,8-dihydroneopterin epimerase (EC 5.1.99.8). Genes: folB-1 (GCM10007157_02280, A0A8H9MAK9)
  7,8-dihydroneopterin = 6-hydroxymethyl-7,8-dihydropterin + glycolaldehyde [RHEA:10540]
  7,8-dihydroneopterin = 7,8-dihydromonapterin [RHEA:45328]

Sub-pathway: 7,8-dihydrofolate from 2-amino-4-hydroxy-6-hydroxymethyl-7,8-dihydropteridine diphosphate and 4-aminobenzoate
Step 1 of 2: dihydropteroate synthase (EC 2.5.1.15). Genes: folP (GCM10007157_31550, A0A8H9I4S3)
  (7,8-dihydropterin-6-yl)methyl diphosphate + 4-aminobenzoate = 7,8-dihydropteroate + diphosphate [RHEA:19949]
Step 2 of 2: tetrahydrofolate synthase (EC 6.3.2.17); dihydrofolate synthase (EC 6.3.2.12). Genes: folC (GCM10007157_18830, A0A8H9I2Y2)
  (6S)-5,6,7,8-tetrahydrofolyl-(gamma-L-Glu)(n) + L-glutamate + ATP = (6S)-5,6,7,8-tetrahydrofolyl-(gamma-L-Glu)(n+1) + ADP + phosphate + H(+) [RHEA:10580]
  7,8-dihydropteroate + L-glutamate + ATP = 7,8-dihydrofolate + ADP + phosphate + H(+) [RHEA:23584]
  (6R)-5,10-methylenetetrahydrofolyl-(gamma-L-Glu)(n) + L-glutamate + ATP = (6R)-5,10-methylenetetrahydrofolyl-(gamma-L-Glu)(n+1) + ADP + phosphate + H(+) [RHEA:51912]
  10-formyltetrahydrofolyl-(gamma-L-Glu)(n) + L-glutamate + ATP = 10-formyltetrahydrofolyl-(gamma-L-Glu)(n+1) + ADP + phosphate + H(+) [RHEA:51904]

Sub-pathway: 5,6,7,8-tetrahydrofolate from 7,8-dihydrofolate
Step 1 of 1: dihydrofolate reductase (EC 1.5.1.3). Genes: GCM10007157_33710 (A0A8H9I6N9)
  (6S)-5,6,7,8-tetrahydrofolate + NADP(+) = 7,8-dihydrofolate + NADPH + H(+) [RHEA:15009]

Not placed at a step:
Other members. Genes: GCM10007157_20660 (A0A8H9I433), folK (GCM10007157_31390, A0A8H9I4N5), folK-2 (GCM10007157_02270, A0A8H9M7L8)

Pathway: tetrahydrofolate biosynthesis (cofactor biosynthesis) in Vreelandella hamiltonii.
